Phenylalanine metabolism in Naumovozyma castellii
Subsystem of ecModel_batch_curated (Yeast-Species-GEMs, ec_Naumovozyma_castellii_GEM), a genome-scale metabolic model of Naumovozyma castellii. It holds 36 reactions and 13 genes.

1. aldehyde dehydrogenase (3-aminopropanal, NAD) (r_0172), EC 1.2.1.3
   3-aminopropanal + H2O + NAD => beta-alanine + 2 H+ + NADH  (cytoplasm)
   Genes: G0VGL4_NAUCC or G0VDN2_NAUCC

2. acetaldehyde dehydrogenase (r_2116), EC 1.2.1.3
   acetaldehyde + H2O + NAD => acetate + H+ + NADH  (cytoplasm)
   Genes: G0VCK2_NAUCC or G0VGL4_NAUCC or G0VJM5_NAUCC or G0VFZ0_NAUCC or G0VDN2_NAUCC

3. aldehyde dehydrogenase (phenylacetaldehyde, NAD) (r_0185), EC 1.2.1.3
   H2O + NAD + phenylacetaldehyde => 2 H+ + NADH + phenylacetic acid  (cytoplasm)
   Genes: G0VDN2_NAUCC

4. histidinol-phosphate transaminase (r_0538), EC 2.6.1.9
   3-(imidazol-4-yl)-2-oxopropyl dihydrogen phosphate + L-glutamate => 2-oxoglutarate + L-histidinol phosphate  (cytoplasm)
   Genes: G0V9W1_NAUCC

5. phenylalanine transaminase (r_0851), EC 2.6.1.39, 2.6.1.57
   2-oxoglutarate + L-phenylalanine => keto-phenylpyruvate + L-glutamate  (cytoplasm)
   Genes: G0VF72_NAUCC

6. phenylpyruvate decarboxylase (r_0854), EC 4.1.1.43
   H+ + keto-phenylpyruvate => CO2 + phenylacetaldehyde  (cytoplasm)
   Genes: G0V8E3_NAUCC

7. tryptophan transaminase (r_2118), EC 2.6.1.57, 2.6.1.7
   keto-phenylpyruvate + L-tryptophan => indole-3-pyruvate + L-phenylalanine  (cytoplasm)
   Genes: G0VA76_NAUCC

8. phenylalanine transaminase (r_2117), EC 2.6.1.57, 2.6.1.7
   L-phenylalanine + pyruvate => keto-phenylpyruvate + L-alanine  (cytoplasm)
   Genes: G0VA76_NAUCC

9. phenylalanine transaminase (reversible) (r_0851_REV), EC 2.6.1.39, 2.6.1.57
   keto-phenylpyruvate + L-glutamate => 2-oxoglutarate + L-phenylalanine  (cytoplasm)
   Genes: G0VF72_NAUCC

10. tryptophan transaminase (r_1056), EC 2.6.1.39, 2.6.1.57
   2-oxoglutarate + L-tryptophan => indole-3-pyruvate + L-glutamate  (cytoplasm)
   Genes: G0VF72_NAUCC

11. tyrosine transaminase (r_1063), EC 2.6.1.39, 2.6.1.57
   3-(4-hydroxyphenyl)pyruvate + L-glutamate => 2-oxoglutarate + L-tyrosine  (cytoplasm)
   Genes: G0VF72_NAUCC

12. tyrosine transaminase (reversible) (r_1063_REV), EC 2.6.1.39, 2.6.1.57
   2-oxoglutarate + L-tyrosine => 3-(4-hydroxyphenyl)pyruvate + L-glutamate  (cytoplasm)
   Genes: G0VF72_NAUCC

13. tyrosine transaminase (r_2119), EC 2.6.1.57, 2.6.1.7
   3-(4-hydroxyphenyl)pyruvate + L-alanine => L-tyrosine + pyruvate  (cytoplasm)
   Genes: G0VA76_NAUCC

14. tyrosine transaminase (reversible) (r_2119_REV), EC 2.6.1.57, 2.6.1.7
   L-tyrosine + pyruvate => 3-(4-hydroxyphenyl)pyruvate + L-alanine  (cytoplasm)
   Genes: G0VA76_NAUCC

15. phenylalanine transaminase (reversible) (r_2117_REV), EC 2.6.1.57, 2.6.1.7
   keto-phenylpyruvate + L-alanine => L-phenylalanine + pyruvate  (cytoplasm)
   Genes: G0VA76_NAUCC

16. 2-aminoadipate transaminase (arm) (arm_r_0018)
   2-oxoadipic acid + L-glutamate => pmet_r_0018  (cytoplasm)
   Genes: G0V651_NAUCC or G0VF72_NAUCC or G0V7N2_NAUCC

17. 2-aminoadipate transaminase (No1) (r_0018No1)
   pmet_r_0018 + 8.25e-06 prot_G0V651 => 2-oxoglutarate + L-2-aminoadipate  (cytoplasm)
   Genes: G0V651_NAUCC

18. aspartate transaminase (arm) (arm_r_0216)
   2-oxoglutarate + L-aspartate => pmet_r_0216  (cytoplasm)
   Genes: G0V683_NAUCC or G0V6N5_NAUCC

19. aspartate transaminase (No1) (r_0216No1)
   pmet_r_0216 + 8.6266e-07 prot_G0V683 => L-glutamate + oxaloacetate  (cytoplasm)
   Genes: G0V683_NAUCC

20. aspartate transaminase (reversible) (arm) (arm_r_0216_REV)
   L-glutamate + oxaloacetate => pmet_r_0216_REV  (cytoplasm)
   Genes: G0V683_NAUCC or G0V6N5_NAUCC

21. aspartate transaminase (reversible) (No1) (r_0216_REVNo1)
   4.8393e-07 prot_G0V683 + pmet_r_0216_REV => 2-oxoglutarate + L-aspartate  (cytoplasm)
   Genes: G0V683_NAUCC

22. L-erythro-4-hydroxyglutamate:2-oxoglutarate aminotransferase (No1) (r_0681No1)
   2-oxoglutarate + erythro-4-hydroxy-L-glutamic acid + 8.6266e-07 prot_G0V683 => 4-hydroxy-2-oxoglutarate + L-glutamate  (cytoplasm)
   Genes: G0V683_NAUCC

23. 2-aminoadipate transaminase (reversible) (arm) (arm_r_0018_REV)
   2-oxoglutarate + L-2-aminoadipate => pmet_r_0018_REV  (cytoplasm)
   Genes: G0V651_NAUCC or G0VF72_NAUCC or G0V7N2_NAUCC

24. 2-aminoadipate transaminase (reversible) (No1) (r_0018_REVNo1)
   8.25e-06 prot_G0V651 + pmet_r_0018_REV => 2-oxoadipic acid + L-glutamate  (cytoplasm)
   Genes: G0V651_NAUCC

25. 2-aminoadipate transaminase (reversible) (No2) (r_0018_REVNo2)
   8.25e-06 prot_G0VF72 + pmet_r_0018_REV => 2-oxoadipic acid + L-glutamate  (cytoplasm)
   Genes: G0VF72_NAUCC

26. 2-aminoadipate transaminase (reversible) (No3) (r_0018_REVNo3)
   8.25e-06 prot_G0V7N2 + pmet_r_0018_REV => 2-oxoadipic acid + L-glutamate  (cytoplasm)
   Genes: G0V7N2_NAUCC

27. aspartate transaminase (reversible) (No2) (r_0216_REVNo2)
   4.8393e-07 prot_G0V6N5 + pmet_r_0216_REV => 2-oxoglutarate + L-aspartate  (cytoplasm)
   Genes: G0V6N5_NAUCC

28. aspartate transaminase (No2) (r_0216No2)
   pmet_r_0216 + 8.6266e-07 prot_G0V6N5 => L-glutamate + oxaloacetate  (cytoplasm)
   Genes: G0V6N5_NAUCC

29. 2-aminoadipate transaminase (No2) (r_0018No2)
   pmet_r_0018 + 8.25e-06 prot_G0VF72 => 2-oxoglutarate + L-2-aminoadipate  (cytoplasm)
   Genes: G0VF72_NAUCC

30. 2-aminoadipate transaminase (No3) (r_0018No3)
   pmet_r_0018 + 8.25e-06 prot_G0V7N2 => 2-oxoglutarate + L-2-aminoadipate  (cytoplasm)
   Genes: G0V7N2_NAUCC

31. aspartate transaminase (No1) (r_0217No1)
   L-glutamate [mitochondrion] + oxaloacetate [mitochondrion] + 4.8393e-07 prot_G0V6N5 [cytoplasm] => 2-oxoglutarate [mitochondrion] + L-aspartate [mitochondrion]
   Genes: G0V6N5_NAUCC

32. L-erythro-4-hydroxyglutamate:2-oxoglutarate aminotransferase (No1) (r_0682No1)
   2-oxoglutarate [mitochondrion] + erythro-4-hydroxy-L-glutamic acid [mitochondrion] + 8.6266e-07 prot_G0V6N5 [cytoplasm] => 4-hydroxy-2-oxoglutarate [mitochondrion] + L-glutamate [mitochondrion]
   Genes: G0V6N5_NAUCC

33. aspartate transaminase (No1) (r_0218No1)
   2-oxoglutarate [peroxisome] + L-aspartate [peroxisome] + 8.6266e-07 prot_G0V683 [cytoplasm] => L-glutamate [peroxisome] + oxaloacetate [peroxisome]
   Genes: G0V683_NAUCC

34. tyrosine transaminase (No1) (r_1065No1)
   3-(4-hydroxyphenyl)pyruvate [peroxisome] + L-glutamate [peroxisome] + 1.9841e-05 prot_G0V683 [cytoplasm] => 2-oxoglutarate [peroxisome] + L-tyrosine [peroxisome]
   Genes: G0V683_NAUCC

35. L-erythro-4-hydroxyglutamate:2-oxoglutarate aminotransferase (No1) (r_0683No1)
   2-oxoglutarate [peroxisome] + erythro-4-hydroxy-L-glutamic acid [peroxisome] + 8.6266e-07 prot_G0V683 [cytoplasm] => 4-hydroxy-2-oxoglutarate [peroxisome] + L-glutamate [peroxisome]
   Genes: G0V683_NAUCC

36. aspartate transaminase (reversible) (No1) (r_0218_REVNo1)
   L-glutamate [peroxisome] + oxaloacetate [peroxisome] + 4.8393e-07 prot_G0V683 [cytoplasm] => 2-oxoglutarate [peroxisome] + L-aspartate [peroxisome]
   Genes: G0V683_NAUCC